Exchange and demand reactions in Caulobacter henricii CB4
Subsystem of EMBL GEMs Caulobacter henricii CB4, a genome-scale metabolic model of Caulobacter henricii CB4. It holds 160 reactions.

Boundary reactions, extracellular space, both ways: D-Glucose; H2O; 2-Dehydro-D-gluconate; H+; 2-Phosphoglycolate; D-Glycerate 2-phosphate; L-Leucine; 3 Hydroxyphenylacetic acid; 3-Phospho-D-glycerate; 4-Hydroxybenzoate; 4-Hydroxy-L-threonine; Chloride; Dextrin; Acetaldehyde; N-Acetyl-D-glucosamine; Acetate; Cis-Aconitate; Phosphate; Adenosine; Ammonium; Adenine; 2-Oxoglutarate; L-Malate; D-Alanyl-D-alanine; L-Asparagine; D-Alanine; L-Arginine; Cys-Gly; D Arabinose; Fe3+; L-Lysine; Ornithine; L-Aspartate; Potassium; L-Proline; Cellobiose; Methanol; Butanesulfonate; Butyrate (n-C4:0); Benzoate; Calcium; Choline sulfate; Citrate; Magnesium; Mn2+; Co2+; Zinc; Succinate; Formate; CO2; Coniferol; Cu2+; Cu+; Cyanate; O2; L-Glutamate; Cytidine; Diacetyl; Deoxyadenosine; Decanoate (n-C10:0); Deoxycytidine; Deoxyribose; Deoxyuridine; 1-deoxy-D-xylulose; D-Galacturonate; Ethanesulfonate; Ethanol; H2; Fe2+; Enterochelin; Fe-enterobactin; Formamide; D-Fructose; Fumarate; D-Galactose; D-Galactonate; Reduced glutathione; D-Glucuronate; Beta-1,3/1,4-glucan (Barley, n=6, Glc beta1->3,4 Glc); Beta-1,3/1,4-glucan (Barley, n=4, Glc beta1->3,4 Glc); Glycine betaine; Glycerol; 4-Amino-4-deoxy-L-arabinose modified core oligosaccharide lipid A (G. metallireducens, variant 1); Oxidized glutathione; Hydrogen peroxide; Guanine; Hydrogen sulfide; L-Homoserine; 4-Hydroxyphenylacetate; Hypoxanthine; Taurine; Isocitrate; L-Isoleucine; Myo-Inositol; Isethionic acid; KDO(2)-lipid IV(A); Lactose; KDO(2)-lipid (A); Laminaribiose; Laminarin (n=30 repeat units, beta -1,3 glc); D-Malate; Maltoheptaose; D-Mannose 1-phosphate; Two linked disacharide pentapeptide murein units (uncrosslinked, middle of chain); Two disacharide linked murein units, pentapeptide crosslinked tetrapeptide (A2pm->D-ala) (middle of chain); Three disacharide linked murein units (pentapeptide crosslinked tetrapeptide (A2pm->D-ala) tetrapeptide corsslinked tetrapeptide (A2pm->D-ala)) (middle of chain); Two disacharide linked murein units, tetrapeptide corsslinked tetrapeptide (A2pm->D-ala) (middle of chain); Three disacharide linked murein units (tetrapeptide crosslinked tetrapeptide (A2pm->D-ala) & tetrapeptide corsslinked tetrapeptide (A2pm->D-ala)) (middle of chain); Two linked disacharide pentapeptide and tetrapeptide murein units (uncrosslinked, middle of chain); Two linked disacharide tetrapeptide murein units (uncrosslinked, middle of chain); Two linked disacharide tetrapeptide and tripeptide murein units (uncrosslinked, middle of chain); Two linked disacharide pentapeptide and tripeptide murein units (uncrosslinked, middle of chain); Melibiose; L-Methionine; L Methionine S oxide; Molybdate; Undecaprenyl-diphospho-N-acetylmuramoyl-(N-acetylglucosamine)-L-ala-D-glu-meso-2,6-diaminopimeloyl-D-ala-D-ala; NMN; Nitrite; N Ribosylnicotinamide C11H15N2O5; Nitrate; Nitric oxide; Uridine; Oxaloacetate; Octanoate (n-C8:0); Orotate; Phenylacetic acid; Propionate (n-C3:0); Phenylpropanoate; L-Prolinylglycine; Pyridoxine; Pyruvate; Sulfate; L-Valine; Raffinose; Ribitol; Spermidine; D-Sorbitol; Sulfite; Sulfur; Sucrose; Sulfoacetate; D-tartrate; Tetrathionate; Thymidine; Toluene; Trehalose; Thiosulfate; Xylan (12 backbone units, 3 glcur side chain); Xylan (4 backbone units, 1 glcur side chain).
Boundary reactions, extracellular space, both ways: Xylan (8 backbone units, 2 glcur side chain); Xylotriose; Xylobiose.
Boundary reactions, cytosol, leaves the system: 2-Octaprenyl-6-hydroxyphenol; P-Cresol; 5'-deoxyribose; Heme O; Lipoate (protein bound); Molybdate; Siroheme.